Pathway: Pentose and glucuronate interconversions - Chromobacterium violaceum
KEGG pathway cvi00040
Organism: Chromobacterium violaceum (Prokaryotes > Bacteria > Betaproteobacteria > Chromobacterium)
Genes are placed on KEGG's reference pathway by orthology. The organism may not use every step.
Class: Metabolism > Carbohydrate metabolism

Reactions:
* UDP-glucose <=> UDP-glucuronate. UDP-glucose + H2O + 2 NAD+ <=> UDP-glucuronate + 2 NADH + 2 H+ (R00286, EC 1.1.1.22). Catalysed by UDPglucose 6-dehydrogenase: ugd (CV_3041).
* D-Xylulose <=> D-Xylulose 5-phosphate. ATP + D-Xylulose <=> ADP + D-Xylulose 5-phosphate (R01639, EC 2.7.1.17). Catalysed by xylulokinase: xylB (CV_1862).
* D-Glucose 1-phosphate => UDP-glucose. UTP + D-Glucose 1-phosphate <=> Diphosphate + UDP-glucose (R00289, EC 2.7.7.9). Catalysed by UTP--glucose-1-phosphate uridylyltransferase: galU (CV_3901).
* 2,5-Dioxopentanoate => 2-Oxoglutarate. 2,5-Dioxopentanoate + NADP+ + H2O <=> 2-Oxoglutarate + NADPH + H+ (R00264, EC 1.2.1.26). Catalysed by 2,5-dioxopentanoate dehydrogenase: CV_2824.
* D-Ribulose 5-phosphate <=> D-Xylulose 5-phosphate (R01529, EC 5.1.3.1). Catalysed by ribulose-phosphate 3-epimerase: rpe (CV_2182).
